Novobiocin biosynthesis - Halomonas chromatireducens
KEGG pathway hco00401
Organism: Halomonas chromatireducens (Prokaryotes > Bacteria > other Gammaproteobacteria > Halomonas)
Genes are placed on KEGG's reference pathway by orthology. The organism may not use every step.
Class: Metabolism > Biosynthesis of other secondary metabolites

Reactions:
L-Tyrosine <=> 3-(4-Hydroxyphenyl)pyruvate. L-Tyrosine + 2-Oxoglutarate <=> 3-(4-Hydroxyphenyl)pyruvate + L-Glutamate (R00734, EC 2.6.1.1, 2.6.1.9). Catalysed by aspartate aminotransferase: aspC (LOKO_01318); histidinol-phosphate aminotransferase: pat (LOKO_01636), hisC (LOKO_03387).
Prephenate => 3-(4-Hydroxyphenyl)pyruvate. Prephenate + NAD+ <=> 3-(4-Hydroxyphenyl)pyruvate + CO2 + NADH + H+ (R01728, EC 1.3.1.12). Catalysed by cyclohexadieny/prephenate dehydrogenase / 3-phosphoshikimate 1-carboxyvinyltransferase: aroA (LOKO_01615).
